A KEGG organism pathway
Organism: Brenneria rubrifaciens (Prokaryotes > Bacteria > Enterobacteria > Brenneria)
Derived from the reference map by orthology, which does not show that the pathway is active here.

Reactions:
* 1-Hydroxymethylnaphthalene => 1-Naphthaldehyde. 1-Hydroxymethylnaphthalene + NAD+ <=> 1-Naphthaldehyde + NADH + H+ (R06917, EC 1.1.1.1). Catalysed by S-(hydroxymethyl)glutathione dehydrogenase / alcohol dehydrogenase: EH207_10445; acetaldehyde dehydrogenase / alcohol dehydrogenase: EH207_09115.
* (2-Naphthyl)methanol => 2-Naphthaldehyde. (2-Naphthyl)methanol + NAD+ <=> 2-Naphthaldehyde + NADH + H+ (R06927, EC 1.1.1.1). Catalysed by S-(hydroxymethyl)glutathione dehydrogenase / alcohol dehydrogenase: EH207_10445; acetaldehyde dehydrogenase / alcohol dehydrogenase: EH207_09115.

The pathway described above: Naphthalene degradation - Brenneria rubrifaciens
KEGG pathway brb00626
Class: Metabolism > Xenobiotics biodegradation and metabolism
